Organism: Subtercola vilae. Proteins placed by automatic annotation (unreviewed entries).

Sub-pathway: (S)-dihydroorotate from bicarbonate
Step 1 of 3: carbamoyl-phosphate synthase (glutamine-hydrolyzing) (EC 6.3.5.5); glutaminase (EC 3.5.1.2). Genes: carA (D4765_07885, A0A4T2C665)
  hydrogencarbonate + L-glutamine + 2 ATP + H2O = carbamoyl phosphate + L-glutamate + 2 ADP + phosphate + 2 H(+) [RHEA:18633]
  L-glutamine + H2O = L-glutamate + NH4(+) [RHEA:15889]
Step 1 of 3: carbamoyl-phosphate synthase (glutamine-hydrolyzing) (EC 6.3.5.5); carbamoyl-phosphate synthase (ammonia) (EC 6.3.4.16). Genes: carB (D4765_07890, A0A4T2C627)
  hydrogencarbonate + L-glutamine + 2 ATP + H2O = carbamoyl phosphate + L-glutamate + 2 ADP + phosphate + 2 H(+) [RHEA:18633]
  hydrogencarbonate + NH4(+) + 2 ATP = carbamoyl phosphate + 2 ADP + phosphate + 2 H(+) [RHEA:18029]
Step 2 of 3: aspartate carbamoyltransferase (EC 2.1.3.2). Genes: pyrB (D4765_07870, A0A4T2C0M2)
  carbamoyl phosphate + L-aspartate = N-carbamoyl-L-aspartate + phosphate + H(+) [RHEA:20013]
Step 3 of 3: dihydroorotase (EC 3.5.2.3). Genes: pyrC (D4765_07875, A0A4T2C5F6)
  (S)-dihydroorotate + H2O = N-carbamoyl-L-aspartate + H(+) [RHEA:24296]

Sub-pathway: orotate from (S)-dihydroorotate (quinone route)
Step 1 of 1: dihydroorotate dehydrogenase (quinone) (EC 1.3.5.2). Genes: pyrD (D4765_12900, A0A4T2BXW8)
  (S)-dihydroorotate + a quinone = orotate + a quinol [RHEA:30187]

Sub-pathway: UMP from orotate
Step 1 of 2: orotate phosphoribosyltransferase (EC 2.4.2.10). Genes: pyrE (D4765_06335, A0A4T2C811)
  orotidine 5'-phosphate + diphosphate = orotate + 5-phospho-alpha-D-ribose 1-diphosphate [RHEA:10380]
Step 2 of 2: orotidine-5'-phosphate decarboxylase (EC 4.1.1.23). Genes: pyrF (D4765_07895, A0A4T2C1Y2)
  orotidine 5'-phosphate + H(+) = UMP + CO2 [RHEA:11596]

Pathway: UMP biosynthesis via de novo pathway (pyrimidine metabolism) in Subtercola vilae.
